Cysteine and methionine metabolism in Kazachstania africana (strain ATCC 22294 / BCRC 22015 / CBS 2517 / CECT 1963 / NBRC 1671 / NRRL Y-8276)
Subsystem of Path2Models BMID000000142224, a genome-scale metabolic model of Kazachstania africana (strain ATCC 22294 / BCRC 22015 / CBS 2517 / CECT 1963 / NBRC 1671 / NRRL Y-8276). It holds 30 reactions and 24 genes.
The model assigns no subsystems; reactions are grouped by the KEGG pathway of their KEGG reaction, so a group may be only a fragment of its pathway. Arrows are two-way because the pipeline did not curate directions.

reaction | equation | compartment | EC | gene rule | PMID
MNXR1363_i: L-serine hydro-lyase (adding homocysteine; L-cystathionine-forming) | H2O + L-cystathionine dizwitterion ⇌ homocysteine zwitterion + L-serine | intracellular | 4.2.1.22 | CYS4 [KAFR_0I01230] | -
MNXR7613_i: 5-Methyltetrahydropteroyltri-L-glutamate:L-homocysteine S-methyltransferase | homocysteine zwitterion + 5-methyltetrahydropteroyltri-L-glutamate(4-) ⇌ tetrahydropteroyltri-L-glutamate(4-) + L-methionine zwitterion | intracellular | 2.1.1.14 | MET6 [KAFR_0K01750] or SAM4 [KAFR_0B00210] or KAFR0F04420 [KAFR_0F04420] or KAFR0L00150 [KAFR_0L00150] | -
MNXR32571_i: R07396 | 4-methylthio-2-oxobutanoate + L-glutamate ⇌ 2-oxoglutarate + L-methionine zwitterion | intracellular | 2.6.1.2, 2.6.1.42, 2.6.1.5, 2.6.1.57, 2.6.1.6, 2.6.1.73 | ARO8 [KAFR_0D01420] | -
MNXR31786_i: L-cysteate:2-oxoglutarate aminotransferase | 2-oxoglutarate + L-cysteate(1-) ⇌ 3-sulfonatopyruvate(2-) + L-glutamate | intracellular | 2.6.1.1 | AAT2 [KAFR_0D02850] or AAT1 [KAFR_0D03160] | -
MNXR54915_i: 3-sulfino-L-alanine:2-oxoglutarate aminotransferase | 2-oxoglutarate + 3-sulfino-L-alanine ⇌ 3-sulfinyl-pyruvate + L-glutamate | intracellular | 2.6.1.-, 2.6.1.1 | AAT2 [KAFR_0D02850] or AAT1 [KAFR_0D03160] | -
MNXR30967_i: L-Cysteine:2-oxoglutarate aminotransferase | 2-oxoglutarate + L-cysteine zwitterion ⇌ 3-mercaptopyruvate + L-glutamate | intracellular | 2.6.1.1, 2.6.1.3 | AAT2 [KAFR_0D02850] or AAT1 [KAFR_0D03160] | -
MNXR5885_i: 3-Mercaptopyruvate:cyanide sulfurtransferase | pyruvate + trioxidosulfanidosulfate(1-) ⇌ 3-mercaptopyruvate + HSO(3)(-) | intracellular | 2.8.1.2 | TUM1 [KAFR_0A03940] | -
MNXR1357_i: L-cysteine:2-oxoglutarate aminotransferase | 2-oxoglutarate + L-cysteine zwitterion ⇌ 3-mercaptopyruvate + glutamate(1-) | intracellular | 2.6.1.1 | AAT2 [KAFR_0D02850] or AAT1 [KAFR_0D03160] | -
MNXR3500_i: L-methionine:oxidized-thioredoxin S-oxidoreductase | thioredoxin + L-methionine S-oxide ⇌ thioredoxin disulfide + H2O + L-methionine zwitterion | intracellular | 1.8.4.13, 1.8.4.14, 1.8.4.5 | KAFR0C04110 [KAFR_0C04110] | -
MNXR3487_i: ATP:L-methionine S-adenosyltransferase | H2O + ATP + L-methionine zwitterion ⇌ diphosphate(3-) + S-adenosyl-L-methionine + phosphate | intracellular | 2.5.1.6 | SAM1 [KAFR_0D00560] | -
MNXR484_i: S-adenosyl-L-methionine carboxy-lyase [(5-deoxy-5-adenosyl)(3-aminopropyl)methylsulfonium-forming] | H(+) + S-adenosyl-L-methionine ⇌ CO(2) + S-adenosylmethioninaminium | intracellular | 4.1.1.50 | SPE2 [KAFR_0B03630] | -
MNXR4892_i: S-adenosylmethioninamine:putrescine 3-aminopropyltransferase | H(+) + spermidine(3+) + 5'-S-methyl-5'-thioadenosine ⇌ putrescine + S-adenosylmethioninaminium | intracellular | 2.5.1.16 | SPE3 [KAFR_0D02680] | -
MNXR4895_i: S-adenosylmethioninamine:spermidine 3-aminopropyltransferase | H(+) + 5'-S-methyl-5'-thioadenosine + spermine(4+) ⇌ spermidine(3+) + S-adenosylmethioninaminium | intracellular | 2.5.1.16, 2.5.1.22 | SPE3 [KAFR_0D02680] | -
MNXR2929_i: S-Adenosyl-L-methionine:L-homocysteine S-methyltransferase | H(+) + S-adenosyl-L-homocysteine + L-methionine zwitterion ⇌ homocysteine zwitterion + S-adenosyl-L-methionine | intracellular | 2.1.1.-, 2.1.1.10 | SAM4 [KAFR_0B00210] or KAFR0F04420 [KAFR_0F04420] or KAFR0L00150 [KAFR_0L00150] or MET6 [KAFR_0K01750] | -
MNXR578_i: S-Adenosyl-L-homocysteine hydrolase | S-adenosyl-L-homocysteine + H2O ⇌ homocysteine zwitterion + adenosine | intracellular | 3.3.1.1 | SAH1 [KAFR_0J00290] | -
MNXR3495_i: 5-Methyltetrahydrofolate:L-homocysteine S-methyltransferase | L-methionine zwitterion + (6S)-5,6,7,8-tetrahydrofolate ⇌ homocysteine zwitterion + 5-methyltetrahydrofolate(2-) | intracellular | 2.1.1.13, 2.1.1.14 | SAM4 [KAFR_0B00210] or KAFR0F04420 [KAFR_0F04420] or MET6 [KAFR_0K01750] or KAFR0L00150 [KAFR_0L00150] | -
MNXR949_i: Trimethylaminoacetate:L-homosysteine S-methyltransferase | homocysteine zwitterion + betaine ⇌ N,N-dimethylglycine zwitterion + L-methionine zwitterion | intracellular | 2.1.1.5 | SAM4 [KAFR_0B00210] or KAFR0F04420 [KAFR_0F04420] or MET6 [KAFR_0K01750] or KAFR0L00150 [KAFR_0L00150] | -
MNXR10201_i: L-Methionine:oxygen oxidoreductase (deaminating) | H2O + dioxygen + L-methionine zwitterion ⇌ NH4(+) + hydrogen peroxide + 4-methylthio-2-oxobutanoate | intracellular | 1.4.3.2 | ARO8 [KAFR_0D01420] | -
MNXR57228_i: 1,2-dihydroxy-5-(methylthio)pent-1-en-3-one:oxygen oxidoreductase (formate-forming) | H(+) + 4-methylthio-2-oxobutanoate + formate ⇌ dioxygen + 1,2-dihydroxy-3-keto-5-methylthiopentene | intracellular | 1.13.11.54 | ADI1 [KAFR_0K00850] | -
MNXR60401_i: 1,2-dihydroxy-5-(methylthio)pent-1-en-3-one:oxygen oxidoreductase (formate- and CO-forming) | H(+) + dioxygen + 1,2-dihydroxy-3-keto-5-methylthiopentene ⇌ H(+) + 3-(methylthio)propionate + carbon monoxide(1+) + formate | intracellular | 1.13.11.53 | ADI1 [KAFR_0K00850] | -
MNXR57244_i: 2-hydroxy-5-(methylthio)-3-oxopent-1-enyl phosphate phosphohydrolase | H2O + 5-(methylsulfanyl)-2,3-dioxopentyl phosphate(2-) ⇌ H(+) + 1,2-dihydroxy-3-keto-5-methylthiopentene + phosphate | intracellular | 3.1.3.77, 3.1.3.87 | UTR4 [KAFR_0E00520] | -
MNXR861_i: ATP:L-aspartate 4-phosphotransferase | ATP + L-aspartate(1-) ⇌ 4-phosphonato-L-aspartic acid(2-) + ADP | intracellular | 2.7.2.4 | HOM3 [KAFR_0L00780] | -
MNXR832_i: L-Aspartate-4-semialdehyde:NADP+ oxidoreductase (phosphorylating) | H(+) + 4-phosphonato-L-aspartic acid(2-) + NADPH ⇌ L-aspartate 4-semialdehyde + NADP(+) + phosphate | intracellular | 1.2.1.11 | HOM2 [KAFR_0B05830] | -
MNXR3044_i: L-Homoserine:NAD+ oxidoreductase | H(+) + NADH(2-) + L-aspartate 4-semialdehyde ⇌ L-homoserine zwitterion + NAD(+) | intracellular | 1.1.1.3 | HOM6 [KAFR_0B06920] | -
MNXR3045_i: L-homoserine:NADP+ oxidoreductase | H(+) + L-aspartate 4-semialdehyde + NADPH ⇌ L-homoserine zwitterion + NADP(+) | intracellular | 1.1.1.3 | HOM6 [KAFR_0B06920] | -
MNXR3046_i: Acetyl-CoA:L-homoserine O-acetyltransferase | CoA + O-acetyl-L-homoserine zwitterion ⇌ acetyl-CoA(4-) + L-homoserine zwitterion | intracellular | 2.3.1.31 | MET2 [KAFR_0D04000] | -
MNXR3469_i: S-methyl-5-thio-D-ribulose-1-phosphate hydro-lyase | H2O + 5-(methylsulfanyl)-2,3-dioxopentyl phosphate(2-) ⇌ S-methyl-5-thio-D-ribulose 1-phosphate(2-) | intracellular | 4.2.1.109 | MDE1 [KAFR_0E02000] | -
MNXR3650_i: 5-Methylthio-5-deoxy-D-ribose-1-phosphate ketol-isomerase | S-methyl-5-thio-alpha-D-ribose 1-phosphate(2-) ⇌ S-methyl-5-thio-D-ribulose 1-phosphate(2-) | intracellular | 5.3.1.23 | MRI1 [KAFR_0A05430] | -
MNXR3639_i: S-methyl-5'-thioadenosine:phosphate S-methyl-5-thio-alpha-D-ribosyl-transferase | adenine + S-methyl-5-thio-alpha-D-ribose 1-phosphate(2-) ⇌ 5'-S-methyl-5'-thioadenosine + phosphate | intracellular | 2.4.2.28 | MEU1 [KAFR_0J01010] | -
MNXR30965_i: O3-acetyl-L-serine:hydrogen-sulfide 2-amino-2-carboxyethyltransferase | acetate + L-cysteine zwitterion ⇌ O-acetyl-L-serine zwitterion + hydrogen sulfide | intracellular | 2.5.1.47, 2.5.1.49, 2.5.1.65, 4.2.99.8 | MCY1 [KAFR_0F03450] | -

Genes: CYS4, HOM3, HOM2, HOM6, ARO8, ADI1, MDE1, MRI1, MEU1, SPE3, SPE2, KAFR0C04110, MET6, SAM4, KAFR0F04420, KAFR0L00150, SAM1, SAH1, UTR4, MCY1, AAT2, AAT1, TUM1, MET2